Set: HOMEODOMAIN/HOMEOBOX
Species: Glycine max
Database: PlantGSEA
Description: Homeodomain/HOMEOBOX Transcription Factor Gene Family

Genes (315):
Glyma01g01850, Glyma01g01870, Glyma01g02380, Glyma01g03450, Glyma01g04890, Glyma01g05230, Glyma01g05920, Glyma01g06400, Glyma01g07630, Glyma01g22710, Glyma01g25710, Glyma01g37190, Glyma01g38390, Glyma01g38650, Glyma01g40450, Glyma01g41580, Glyma01g42410, Glyma01g43040, Glyma01g45070, Glyma02g01120, Glyma02g01540, Glyma02g02290, Glyma02g02630, Glyma02g04190, Glyma02g06560,
Glyma02g06730, Glyma02g10410, Glyma02g11330, Glyma02g12290, Glyma02g13500, Glyma02g18280, Glyma02g26980, Glyma02g28500, Glyma02g28860, Glyma02g31950, Glyma02g34800, Glyma02g35450, Glyma02g42200, Glyma02g43760, Glyma02g44910, Glyma03g01000, Glyma03g01860, Glyma03g17400, Glyma03g24810, Glyma03g29360, Glyma03g30200, Glyma03g34710, Glyma03g36070, Glyma03g36970, Glyma03g37000,
Glyma03g38250, Glyma03g38320, Glyma03g39040, Glyma03g39680, Glyma04g01150, Glyma04g01830, Glyma04g03150, Glyma04g03160, Glyma04g04310, Glyma04g05200, Glyma04g05210, Glyma04g05360, Glyma04g06350, Glyma04g06810, Glyma04g07230, Glyma04g15260, Glyma04g21890, Glyma04g34340, Glyma04g35850, Glyma04g39440, Glyma04g40960, Glyma05g01390, Glyma05g03650, Glyma05g04060, Glyma05g17430,
Glyma05g23150, Glyma05g30000, Glyma05g30940, Glyma05g33520, Glyma05g33850, Glyma05g37550, Glyma06g01190, Glyma06g01450, Glyma06g01940, Glyma06g03200, Glyma06g03210, Glyma06g04470, Glyma06g05430, Glyma06g06890, Glyma06g07330, Glyma06g09100, Glyma06g13890, Glyma06g20230, Glyma06g22860, Glyma06g30390, Glyma06g35050, Glyma06g35560, Glyma06g46000, Glyma07g01940, Glyma07g01950,
Glyma07g02220, Glyma07g05800, Glyma07g08340, Glyma07g08590, Glyma07g11370, Glyma07g11850, Glyma07g14080, Glyma07g15710, Glyma07g24560, Glyma07g31120, Glyma07g32430, Glyma07g34230, Glyma07g34420, Glyma07g35340, Glyma07g37810, Glyma07g39350, Glyma08g02020, Glyma08g05160, Glyma08g05830, Glyma08g06190, Glyma08g09440, Glyma08g13110, Glyma08g14130, Glyma08g15780, Glyma08g21610,
Glyma08g21620, Glyma08g21890, Glyma08g26550, Glyma08g38930, Glyma08g39170, Glyma08g40710, Glyma08g40970, Glyma08g41330, Glyma08g41490, Glyma08g44350, Glyma08g44460, Glyma08g46060, Glyma09g01000, Glyma09g02750, Glyma09g02990, Glyma09g03000, Glyma09g07050, Glyma09g11410, Glyma09g12820, Glyma09g16790, Glyma09g26600, Glyma09g27840, Glyma09g29810, Glyma09g30330, Glyma09g30830,
Glyma09g34070, Glyma09g37410, Glyma09g40130, Glyma10g01580, Glyma10g07440, Glyma10g08030, Glyma10g10040, Glyma10g25380, Glyma10g28820, Glyma10g29400, Glyma10g29420, Glyma10g38280, Glyma10g39720, Glyma10g42750, Glyma10g43580, Glyma11g00570, Glyma11g02450, Glyma11g02960, Glyma11g04840, Glyma11g06140, Glyma11g06640, Glyma11g06940, Glyma11g08090, Glyma11g09670, Glyma11g11170,
Glyma11g14940, Glyma11g18270, Glyma11g20240, Glyma11g20520, Glyma11g34990, Glyma11g37920, Glyma12g03360, Glyma12g03730, Glyma12g05410, Glyma12g06890, Glyma12g08080, Glyma12g08270, Glyma12g10030, Glyma12g10710, Glyma12g18190, Glyma12g18490, Glyma12g18720, Glyma12g29990, Glyma12g31430, Glyma12g31480, Glyma12g31900, Glyma12g32050, Glyma12g33910, Glyma13g00310, Glyma13g02560,
Glyma13g05270, Glyma13g17930, Glyma13g21330, Glyma13g21860, Glyma13g22530, Glyma13g23890, Glyma13g24150, Glyma13g26900, Glyma13g27500, Glyma13g30150, Glyma13g30280, Glyma13g31800, Glyma13g31830, Glyma13g38430, Glyma13g38590, Glyma13g38910, Glyma13g39900, Glyma13g41000, Glyma13g41210, Glyma13g42130, Glyma13g43350, Glyma13g44790, Glyma14g03850, Glyma14g05150, Glyma14g07710,
Glyma14g09310, Glyma14g10370, Glyma14g10430, Glyma14g13750, Glyma14g32170, Glyma15g00530, Glyma15g01730, Glyma15g01960, Glyma15g03260, Glyma15g04460, Glyma15g04700, Glyma15g11480, Glyma15g11850, Glyma15g13640, Glyma15g13950, Glyma15g18320, Glyma15g18530, Glyma15g24350, Glyma15g36670, Glyma15g40970, Glyma15g42380, Glyma16g01340, Glyma16g02390, Glyma16g17770, Glyma16g23070,
Glyma16g25770, Glyma16g32130, Glyma16g32310, Glyma16g34350, Glyma17g01370, Glyma17g02830, Glyma17g04590, Glyma17g06380, Glyma17g10490, Glyma17g11330, Glyma17g14180, Glyma17g16930, Glyma17g22730, Glyma17g22790, Glyma17g22860, Glyma17g22960, Glyma17g32620, Glyma17g32980, Glyma17g34810, Glyma17g35880, Glyma17g37260, Glyma18g01830, Glyma18g03350, Glyma18g04250, Glyma18g08170,
Glyma18g08330, Glyma18g09250, Glyma18g14910, Glyma18g15970, Glyma18g16390, Glyma18g20430, Glyma18g20460, Glyma18g29120, Glyma18g32660, Glyma18g39520, Glyma18g41280, Glyma18g45970, Glyma18g49290, Glyma18g52490, Glyma19g01300, Glyma19g02490, Glyma19g06140, Glyma19g20770, Glyma19g29660, Glyma19g30620, Glyma19g30810, Glyma19g33100, Glyma19g37380, Glyma19g38690, Glyma19g39620,
Glyma19g39650, Glyma19g40860, Glyma19g41610, Glyma19g44800, Glyma20g00780, Glyma20g00860, Glyma20g01770, Glyma20g02160, Glyma20g06510, Glyma20g16220, Glyma20g22970, Glyma20g22980, Glyma20g23220, Glyma20g28010, Glyma20g29580
